KEGG_26S_PROTEASOME_REGULATORY_SUBUNIT_N9
Populus trichocarpa, PlantGSEA

26S proteasome regulatory subunit N9

Genes (2):
- Potri.001G135200
- Potri.003G098400
